Glycogen biosynthesis in Klenkia taihuensis

Class: Glycan biosynthesis. Proteins placed by automatic annotation (unreviewed entries).

Member: glucose-1-phosphate adenylyltransferase (EC 2.7.7.27). Genes: glgC (SAMN05661030_1606, A0A1I1M9B9)
  alpha-D-glucose 1-phosphate + ATP + H(+) = ADP-alpha-D-glucose + diphosphate [RHEA:12120]
Member: maltokinase (EC 2.7.1.175). Genes: SAMN05661030_1416 (A0A1I1KHQ2)
  D-maltose + ATP = alpha-maltose 1-phosphate + ADP + H(+) [RHEA:31915]
Other members. Genes: glgB (SAMN05661030_1415, A0A1I1KIG1)
